AGORA2 Dorea longicatena ERR2221186: Vitamin B12 metabolism
Organism: Dorea longicatena ERR2221186
22 reactions and 13 genes.

1. Cobinamide adenyltransferase, EC 2.5.1.17
   ATP + Cobinamide + H+ <=> Adenosyl cobinamide + triphosphate(5-)  (cytosol)
   Genes: ERR2221186.contigs.RAST.CDS.1566

2. Adenosyl cobinamide kinase, EC 2.7.1.156
   Adenosyl cobinamide + ATP => Adenosyl cobinamide phosphate + ADP + H+  (cytosol)
   Genes: ERR2221186.contigs.RAST.CDS.1451

3. Adenosyl cobinamide phosphate guanyltransferase, EC 2.7.1.156
   Adenosyl cobinamide phosphate + GTP + H+ => Adenosine-GDP-cobinamide + Diphosphate  (cytosol)
   Genes: ERR2221186.contigs.RAST.CDS.1451

4. Adenosylcobalamin 5-phosphate synthase, EC 3.1.3.73
   Adenosine-GDP-cobinamide + N1-(alpha-D-ribosyl)-5,6-dimethylbenzimidazole => Adenosylcobalamin + GMP + H+  (cytosol)
   Genes: ERR2221186.contigs.RAST.CDS.1452

5. Adenosyl cobinamide kinase (GTP), EC 2.7.1.156
   Adenosyl cobinamide + GTP => Adenosyl cobinamide phosphate + GDP + H+  (cytosol)
   Genes: ERR2221186.contigs.RAST.CDS.1451

6. precorrin-8X methylmutase, EC 5.4.1.2
   cobalt-precorrin 8 <=> Cobyrinate  (cytosol)
   Genes: ERR2221186.contigs.RAST.CDS.1459

7. Oxygen Independent coproporphyrinogen-III oxidase, EC 1.3.99.22
   2 S-Adenosyl-L-methionine + Coproporphyrinogen III => 2 CO2 + 2 5-Deoxyadenosine + 2 L-methionine + Protoporphyrinogen IX  (cytosol)

8. cob(I)yrinic acid a,c-diamide adenosyltransferase, EC 2.5.1.17
   ATP + Cob(I)yrinate a,c diamide + H+ => Adenosyl cobyrinate diamide + triphosphate(5-)  (cytosol)
   Genes: ERR2221186.contigs.RAST.CDS.1566

9. adenosylcobyric acid synthase (glutamine-hydrolysing), EC 6.3.5.10
   Adenosyl cobyrinate diamide + 4 ATP + 4 L-glutamine + 4 H2O => adenosyl-cobyric acid + 4 ADP + 4 L-glutamate + 4 H+ + 4 phosphate  (cytosol)
   Genes: ERR2221186.contigs.RAST.CDS.1458

10. adenosylcobinamide-phosphate synthase, EC 6.3.1.10
   adenosyl-cobyric acid + 1-Aminopropan-2-ol + ATP => Adenosyl cobinamide + ADP + H+ + phosphate  (cytosol)
   Genes: ERR2221186.contigs.RAST.CDS.1455

11. adenosylcobinamide-phosphate synthase, EC 6.3.1.10
   adenosyl-cobyric acid + D-1-Aminopropan-2-ol O-phosphate + ATP => Adenosyl cobinamide phosphate + ADP + H+ + phosphate  (cytosol)
   Genes: ERR2221186.contigs.RAST.CDS.1455

12. precorrin-3B C17-methyltransferase, EC 2.1.1.131
   S-Adenosyl-L-methionine + Precorrin 3B => S-Adenosyl-L-homocysteine + 3 H+ + Precorrin 4  (cytosol)
   Genes: ERR2221186.contigs.RAST.CDS.1447

13. precorrin-4 C11-methyltransferase, EC 2.1.1.133
   S-Adenosyl-L-methionine + Precorrin 4 => S-Adenosyl-L-homocysteine + H+ + Precorrin 5  (cytosol)
   Genes: ERR2221186.contigs.RAST.CDS.1445

14. precorrin-2 C20-methyltransferase, EC 2.1.1.130
   S-Adenosyl-L-methionine + dihydrosirohydrochlorin => S-Adenosyl-L-homocysteine + H+ + Precorrin 3 A  (cytosol)
   Genes: ERR2221186.contigs.RAST.CDS.1489

15. precorrin-8X methylmutase, EC 5.4.1.2
   H+ + Precorrin 8 => Hydrogenobyrinate  (cytosol)
   Genes: ERR2221186.contigs.RAST.CDS.1459

16. alpha-ribazole 5-phosphate phosphatase, EC 3.1.3.-
   N1-(5-Phospho-alpha-D-ribosyl)-5,6-dimethylbenzimidazole + H2O => phosphate + N1-(alpha-D-ribosyl)-5,6-dimethylbenzimidazole  (cytosol)
   Genes: ERR2221186.contigs.RAST.CDS.1454

17. sirohydrochlorin cobaltochelatase, irreversible, EC 4.99.1.3
   Co2+ + sirohydrochlorin => cobalt-precorrin 2 + H+  (cytosol)
   Genes: ERR2221186.contigs.RAST.CDS.795 or ERR2221186.contigs.RAST.CDS.796

18. precorrin-2 C20-methyltransferase, EC 2.1.1.130
   S-Adenosyl-L-methionine + cobalt-precorrin 2 => S-Adenosyl-L-homocysteine + cobalt-precorrin 3 + H+  (cytosol)
   Genes: ERR2221186.contigs.RAST.CDS.1489

19. precorrin-3B C17-methyltransferase, EC 2.1.1.131
   S-Adenosyl-L-methionine + cobalt-precorrin 3 => S-Adenosyl-L-homocysteine + cobalt-precorrin 4  (cytosol)
   Genes: ERR2221186.contigs.RAST.CDS.1447

20. precorrin-4 C11-methyltransferase, EC 2.1.1.133
   S-Adenosyl-L-methionine + cobalt-precorrin 4 => S-Adenosyl-L-homocysteine + cobalt-precorrin 5 + H+  (cytosol)
   Genes: ERR2221186.contigs.RAST.CDS.1445

21. sirohydrochlorin ferrochelatase, EC 2.1.1.107, 1.3.1.76, 4.99.1.4
   Fe2+ + sirohydrochlorin => 3 H+ + Siroheme  (cytosol)
   Genes: ERR2221186.contigs.RAST.CDS.795

22. threonine-phosphate decarboxylase, EC 4.1.1.81
   H+ + L-Threonine O-3-phosphate => D-1-Aminopropan-2-ol O-phosphate + CO2  (cytosol)
   Genes: ERR2221186.contigs.RAST.CDS.1457

Genes: ERR2221186.contigs.RAST.CDS.1451, ERR2221186.contigs.RAST.CDS.1455, ERR2221186.contigs.RAST.CDS.1458, ERR2221186.contigs.RAST.CDS.1452, ERR2221186.contigs.RAST.CDS.1566, ERR2221186.contigs.RAST.CDS.1489, ERR2221186.contigs.RAST.CDS.1447, ERR2221186.contigs.RAST.CDS.1445, ERR2221186.contigs.RAST.CDS.1459, ERR2221186.contigs.RAST.CDS.1454, ERR2221186.contigs.RAST.CDS.795, ERR2221186.contigs.RAST.CDS.796, ERR2221186.contigs.RAST.CDS.1457